Pathway: Histidine metabolism - Sulfuriroseicoccus oceanibius
KEGG pathway soa00340
Organism: Sulfuriroseicoccus oceanibius (Prokaryotes > Bacteria > Verrucomicrobiota > Sulfuriroseicoccus)
The steps and any description are KEGG's general ones. This genome's genes are matched to them by orthology.
Class: Metabolism > Amino acid metabolism

## Histidine biosynthesis, PRPP => histidine (module M00026, partly present)
(1) 5-Phospho-alpha-D-ribose 1-diphosphate <=> 1-(5-Phospho-D-ribosyl)-ATP. 1-(5-Phospho-D-ribosyl)-ATP + Diphosphate <=> ATP + 5-Phospho-alpha-D-ribose 1-diphosphate (R01071, EC 2.4.2.17). Catalysed by ATP phosphoribosyltransferase: G3M56_002710.
(2) 1-(5-Phospho-D-ribosyl)-ATP => Phosphoribosyl-AMP. Reaction R04035. No gene is listed for this step.
(3) Phosphoribosyl-AMP => 5-(5-Phospho-D-ribosylaminoformimino)-1-(5-phosphoribosyl)-imidazole-4-carboxamide. Phosphoribosyl-AMP + H2O <=> 5-(5-Phospho-D-ribosylaminoformimino)-1-(5-phosphoribosyl)-imidazole-4-carboxamide (R04037, EC 3.5.4.19). Catalysed by phosphoribosyl-AMP cyclohydrolase: hisI (G3M56_013770).
(4) 5-(5-Phospho-D-ribosylaminoformimino)-1-(5-phosphoribosyl)-imidazole-4-carboxamide <=> N-(5'-Phospho-D-1'-ribulosylformimino)-5-amino-1-(5''-phospho-D-ribosyl)-4-imidazolecarboxamide (R04640, EC 5.3.1.16). Catalysed by phosphoribosylformimino-5-aminoimidazole carboxamide ribotide isomerase: hisA (G3M56_006690).
(5) N-(5'-Phospho-D-1'-ribulosylformimino)-5-amino-1-(5''-phospho-D-ribosyl)-4-imidazolecarboxamide => D-erythro-1-(Imidazol-4-yl)glycerol 3-phosphate. N-(5'-Phospho-D-1'-ribulosylformimino)-5-amino-1-(5''-phospho-D-ribosyl)-4-imidazolecarboxamide + L-Glutamine <=> D-erythro-1-(Imidazol-4-yl)glycerol 3-phosphate + 1-(5'-Phosphoribosyl)-5-amino-4-imidazolecarboxamide + L-Glutamate (R04558, EC 4.3.2.10). Catalysed by imidazole glycerol-phosphate synthase subunit HisF: hisF (G3M56_005100); imidazole glycerol-phosphate synthase subunit HisH: hisH (G3M56_008810).
(6) D-erythro-1-(Imidazol-4-yl)glycerol 3-phosphate => 3-(Imidazol-4-yl)-2-oxopropyl phosphate. D-erythro-1-(Imidazol-4-yl)glycerol 3-phosphate <=> 3-(Imidazol-4-yl)-2-oxopropyl phosphate + H2O (R03457, EC 4.2.1.19). Catalysed by imidazoleglycerol-phosphate dehydratase: hisB (G3M56_008805).
(7) 3-(Imidazol-4-yl)-2-oxopropyl phosphate <=> L-Histidinol phosphate. L-Histidinol phosphate + 2-Oxoglutarate <=> 3-(Imidazol-4-yl)-2-oxopropyl phosphate + L-Glutamate (R03243, EC 2.6.1.9). Catalysed by histidinol-phosphate aminotransferase: G3M56_006640.
(8) L-Histidinol phosphate => L-Histidinol. L-Histidinol phosphate + H2O <=> L-Histidinol + Orthophosphate (R03013, EC 3.1.3.15). Catalysed by histidinol-phosphatase (PHP family): G3M56_001390.
(9) L-Histidinol => L-Histidinal. L-Histidinol + NAD+ <=> L-Histidinal + NADH + H+ (R03012, EC 1.1.1.23). Catalysed by histidinol dehydrogenase: hisD (G3M56_012670).
(10) L-Histidinal => L-Histidine. L-Histidinal + H2O + NAD+ <=> L-Histidine + NADH + H+ (R01163, EC 1.1.1.23). Catalysed by histidinol dehydrogenase: hisD.

## Further reactions
* Imidazole-4-acetaldehyde => Imidazole-4-acetate. Imidazole-4-acetaldehyde + NAD+ + H2O <=> Imidazole-4-acetate + NADH + H+ (R04065, EC 1.2.1.3). Catalysed by aldehyde dehydrogenase (NAD+): G3M56_005560.

## Compounds on the reference map, across all species
L-Glutamate; 2-Oxoglutarate; L-Aspartate; 5-Phospho-alpha-D-ribose 1-diphosphate; L-Histidine; Carnosine; Histamine; N-Formimino-L-glutamate; Urocanate; L-Histidinol; N-Formyl-L-aspartate; N-Formyl-L-glutamate; L-Histidinol phosphate; N(pi)-Methyl-L-histidine; beta-Alanyl-N(pi)-methyl-L-histidine; 3-(Imidazol-4-yl)-2-oxopropyl phosphate; L-Histidinal; 1-(5-Phospho-D-ribosyl)-ATP; Phosphoribosyl-AMP; Imidazole-4-acetate; Imidazol-5-yl-pyruvate; N-Formimino-L-aspartate; 4-Imidazolone-5-propanoate; 1-(5-Phosphoribosyl)imidazole-4-acetate; D-erythro-1-(Imidazol-4-yl)glycerol 3-phosphate; 1-(5'-Phosphoribosyl)-5-amino-4-imidazolecarboxamide; 5-(5-Phospho-D-ribosylaminoformimino)-1-(5-phosphoribosyl)-imidazole-4-carboxamide; N-(5'-Phospho-D-1'-ribulosylformimino)-5-amino-1-(5''-phospho-D-ribosyl)-4-imidazolecarboxamide; N-Methylhistamine; Imidazole-4-acetaldehyde; (1-Ribosylimidazole)-4-acetate; 4-Imidazolone-5-acetate; 4-(beta-Acetylaminoethyl)imidazole; Hydantoin-5-propionate; Imidazole lactate; Ergothioneine; Thiourocanic acid; 4-Oxoglutaramate; Hercynine; Methylimidazole acetaldehyde; Methylimidazoleacetic acid; N-Carbamyl-L-glutamate; Isoglutamine; Formylisoglutamine; Dihydrourocanate; S-(Hercyn-2-yl)-L-cysteine S-oxide; gamma-L-Glutamyl-S-(hercyn-2-yl)-L-cysteine S-oxide

## Related pathways
* Pentose phosphate pathway; Purine metabolism; Alanine, aspartate and glutamate metabolism
